Gluconeogenesis in Mycolicibacterium confluentis

Class: Carbohydrate biosynthesis. Proteins placed by automatic annotation (unreviewed entries).

Member: phosphoenolpyruvate carboxykinase (GTP) (EC 4.1.1.32). Genes: pckG (MCNF_44750, A0A7I7Y2G1)
  oxaloacetate + GTP = phosphoenolpyruvate + GDP + CO2 [RHEA:10388]
Member: fructose-bisphosphatase (EC 3.1.3.11). Genes: glpX (MCNF_07720, A0A7I7XSA1)
  beta-D-fructose 1,6-bisphosphate + H2O = beta-D-fructose 6-phosphate + phosphate [RHEA:11064]
Member: pyruvate, water dikinase (EC 2.7.9.2). Genes: ppsA_2 (MCNF_16290, A0A7I7XV59)
  pyruvate + ATP + H2O = phosphoenolpyruvate + AMP + phosphate + 2 H(+) [RHEA:11364]
Member: glucose-6-phosphate isomerase (EC 5.3.1.9). Genes: pgi (MCNF_05030, A0A7I7XRQ9)
  alpha-D-glucose 6-phosphate = beta-D-fructose 6-phosphate [RHEA:11816]
Member: triose-phosphate isomerase (EC 5.3.1.1). Genes: tpiA (MCNF_25550, A0A7I7XX99)
  D-glyceraldehyde 3-phosphate = dihydroxyacetone phosphate [RHEA:18585]
Member: pyruvate carboxylase (EC 6.4.1.1). Genes: pyc (MCNF_29740, A0A7I7XYJ4)
  hydrogencarbonate + pyruvate + ATP = oxaloacetate + ADP + phosphate + H(+) [RHEA:20844]
